map04900 - Nasonia vitripennis (jewel wasp)
KEGG pathway nvi04900
Organism: Nasonia vitripennis (jewel wasp) (Eukaryotes > Animals > Insects > Hymenoptera)
Projected from a reference pathway through KEGG orthologs, so not all of it need apply to this organism.

## Genes
- 100120136: 3beta-hydroxy-Delta5-steroid dehydrogenase / steroid Delta-isomerase [K00070; EC 1.1.1.145, 5.3.3.1]
- Sptr (100119578): sepiapterin reductase [K00072; EC 1.1.1.153]
- 100680145: sepiapterin reductase [K00072; EC 1.1.1.153]
- Dhpr (100114241): dihydropteridine reductase [K00357; EC 1.5.1.34]
- ple (100116056): tyrosine 3-monooxygenase isoform X1 [K00501; EC 1.14.16.2]
- Pi3K92E (100115810): phosphatidylinositol 4,5-bisphosphate 3-kinase catalytic subunit delta isoform [K00922; EC 2.7.1.153]
- 100116421: lipase 3 [K01052; EC 3.1.1.13]
- 100117466: lipase 3-like [K01052; EC 3.1.1.13]
- 100117586: lipase 3-like [K01052; EC 3.1.1.13]
- 100118625: lipase 3 isoform X1 [K01052; EC 3.1.1.13]
- 100119743: lipase 3-like [K01052; EC 3.1.1.13]
- 100120384: lipase 3 isoform X1 [K01052; EC 3.1.1.13]
- 100122112: lipase 3-like [K01052; EC 3.1.1.13]
- 100122908: lipase 3 isoform X2 [K01052; EC 3.1.1.13]
- 100122918: lipase member K-like isoform X1 [K01052; EC 3.1.1.13]
- 100122926: lipase 3-like [K01052; EC 3.1.1.13]
- 100301996: lipase A-like precursor [K01052; EC 3.1.1.13]
- 100678125: lipase 3-like [K01052; EC 3.1.1.13]
- 100678154: lipase 3 isoform X1 [K01052; EC 3.1.1.13]
- 100679822: lipase 3-like [K01052; EC 3.1.1.13]
- 103316136: gastric triacylglycerol lipase-like [K01052; EC 3.1.1.13]
- 103317300: lipase 3 isoform X1 [K01052; EC 3.1.1.13]
- 103317954: lipase 3-like [K01052; EC 3.1.1.13]
- 107980926: lipase 3 [K01052; EC 3.1.1.13]
- 116415783: lipase 3-like [K01052; EC 3.1.1.13]
- 116416660: lipase 3-like [K01052; EC 3.1.1.13]
- 100115928: neuroendocrine convertase 1 isoform X1 [K01359; EC 3.4.21.93]
- Pu (100121765): GTP cyclohydrolase 1 isoform X2 [K01495; EC 3.5.4.16]
- Ddc (100119990): aromatic-L-amino-acid decarboxylase [K01593; EC 4.1.1.28, 4.1.1.105]
- 100120061: aromatic-L-amino-acid decarboxylase [K01593; EC 4.1.1.28, 4.1.1.105]
- purple (100123117): 6-pyruvoyl tetrahydrobiopterin synthase [K01737; EC 4.2.3.12, 4.1.2.50]
- Pi3K21B (100122747): phosphatidylinositol 3-kinase regulatory subunit alpha isoform X2 [K02649]
- 100117808: glycogen synthase kinase-3 beta isoform X5 [K03083; EC 2.7.11.26]
- 100113492: heat shock protein 68-like [K03283]
- 100114095: heat shock cognate 71 kDa protein-like isoform X2 [K03283]
- Hsc70-4 (100114493): heat shock cognate 70 [K03283]
- 100114907: heat shock protein 68 [K03283]
- 100119971: heat shock protein 68 [K03283]
- 100120280: heat shock 70 kDa protein cognate 4-like [K03283]
- Hsp90 (100116702): heat shock protein 83 [K04079]
- 100117412: heat shock protein 83 [K04079]
- Dop2R (100118577): dopamine D2-like receptor isoform X1 [K04145]
- 100124104: tachykinin-like peptides receptor 99D isoform X1 [K04224]
- 100122956: growth hormone secretagogue receptor type 1 isoform X1 [K04284]
- Ggamma1 (100115322): guanine nucleotide-binding protein subunit gamma-1 [K04347]
- Dsor1 (103318128): dual specificity mitogen-activated protein kinase kinase dSOR1 isoform X2 [K04368; EC 2.7.12.2]
- rl (100122312): mitogen-activated protein kinase 1 isoform X1 [K04371; EC 2.7.11.24]
- crc (100122826): uncharacterized protein LOC100122826 isoform X1 [K04374]
- hop (100118996): tyrosine-protein kinase hopscotch [K04447; EC 2.7.10.2]
- Jra (100123087): transcription factor AP-1 [K04448]
- Akt (100122383): RAC-alpha serine/threonine-protein kinase [K04456; EC 2.7.11.1]
- 100123220: histone acetyltransferase p300 isoform X2 [K04498; EC 2.3.1.48]
- 100677849: mothers against decapentaplegic homolog 4-like isoform X1 [K04501]
- Med (103315855): mothers against decapentaplegic homolog 4 isoform X1 [K04501]
- Galphao (100118592): guanine nucleotide-binding protein G(o) subunit alpha [K04534]
- Gbeta13F (100114198): guanine nucleotide-binding protein G(I)/G(S)/G(T) subunit beta-1 isoform X1 [K04536]
- Gbeta5 (100122784): guanine nucleotide-binding protein subunit beta-5 [K04539]
- Ggamma30A (100119367): guanine nucleotide-binding protein subunit gamma-e [K04547]
- NV_30081 (100313504): orphan G-protein coupled receptor [K04589]
- 100114685: guanine nucleotide-binding protein G(i) subunit alpha [K04630]
- 100116792: guanine nucleotide-binding protein G(i) subunit alpha [K04630]
- Galphas (100122520): guanine nucleotide-binding protein G(s) subunit alpha [K04632]
- Galphaq (100123311): guanine nucleotide-binding protein G(q) subunit alpha isoform X1 [K04634]
- Smr (100122466): uncharacterized protein LOC100122466 isoform X10 [K04650]
- sax (100119760): activin receptor type-1 [K04675; EC 2.7.11.30]
- Ca-alpha1D (100119154): muscle calcium channel subunit alpha-1 isoform X1 [K04851]
- Ca-alpha1T (100120801): voltage-dependent T-type calcium channel subunit alpha-1G isoform X1 [K04854]
- slo (100122182): slowpoke [K04936]
- Trpgamma (100120998): transient receptor potential-gamma protein isoform X1 [K04967]
- trp (100121718): transient receptor potential protein isoform X1 [K04967]
- 100116271: gamma-aminobutyric acid receptor alpha-like isoform X2 [K05175]
- GRD (100121127): GABA-gated ion channel GRD precursor [K05175]
- Lcch3 (100116310): ligand-gated chloride channel homolog 3 precursor [K05181]
- Rdl (100116668): gamma-aminobutyric acid receptor subunit beta isoform X1 [K05181]
- GluRIB (100116528): glutamate receptor 1 isoform X2 [K05199]
- 100116847: glutamate [NMDA] receptor subunit 1 isoform X1 [K05208]
- Nmdar2 (100122774): glutamate receptor ionotropic, NMDA 2B isoform X1 [K05210]
- 100123912: uncharacterized protein LOC100123912 isoform X3 [K05213]
- 100122939: neurophysin 1 [K05242]
- 100679703: insulin-like growth factor I [K05459]
- 100115054: 1-phosphatidylinositol 4,5-bisphosphate phosphodiesterase isoform X1 [K05858; EC 3.1.4.11]
- Plc21C (100120894): 1-phosphatidylinositol 4,5-bisphosphate phosphodiesterase classes I and II isoform X1 [K05858; EC 3.1.4.11]
- 100122708: 1-phosphatidylinositol 4,5-bisphosphate phosphodiesterase isoform X1 [K05858; EC 3.1.4.11]
- CrebB (100121641): cyclic-AMP response element binding protein isoform 1 [K05870]
- HDAC1 (100116051): Rpd3 histone deacetylase [K06067; EC 3.5.1.98]
- Hsl (100120573): hormone-sensitive lipase [K07188; EC 3.1.1.79]
- SREBP (100124259): sterol regulatory element-binding protein 1 [K07197]
- Tor (100118360): serine/threonine-protein kinase mTOR [K07203; EC 2.7.11.1]
- 100113958: tubulin beta chain [K07375]
- 100114292: tubulin beta-4 chain [K07375]
- 100116329: tubulin beta-1 chain [K07375]
- 100116454: tubulin beta chain-like isoform X1 [K07375]
- 100119733: tubulin beta chain [K07375]
- Adcy2 (100118148): adenylate cyclase type 2 isoform X1 [K08042; EC 4.6.1.1]
- Ac3 (100122644): adenylate cyclase type 3 isoform X2 [K08043; EC 4.6.1.1]
- Adcy8 (100679362): adenylyl cyclase 78C [K08048; EC 4.6.1.1]
- Ac13E (100119583): adenylate cyclase type 9 isoform X1 [K08049; EC 4.6.1.1]
- kar (100124182): monocarboxylate transporter 10 isoform X2 [K08187]
- CrebA (100120780): cyclic AMP response element-binding protein A isoform X1 [K09048]
- 100124032: GATA-binding factor A isoform X2 [K09183]
- 103317637: transcriptional regulator prz1 [K09203]
- 100117472: homeobox protein Nkx-2.4 [K09342]
- Ptx1 (100119888): paired-like homeodomain transcription factor 1 [K09356]
- Lim3 (100120126): LIM/homeobox protein Lhx3 isoform X4 [K09374]
- 100119258: forkhead box protein F2 isoform X2 [K09405]
- cycD (100117434): cyclin D [K10151]
- 100121885: signal transducer and activator of transcription 5B isoform X1 [K11224]
- 100680400: nuclear receptor coactivator 2 isoform X3 [K11255]
- 100121832: estradiol 17-beta-dehydrogenase 8 [K13370; EC 1.1.1.62, 1.1.1.239]
- Duox (100123854): dual oxidase isoform X1 [K13411; EC 1.6.3.1, 1.11.1.-]
- put (100120203): activin receptor type-2B [K13596; EC 2.7.11.30]
- 100120969: protein croquemort isoform X2 [K13885]
- 100122995: sensory neuron membrane protein 1 [K13885]
- 100123070: sensory neuron membrane protein 1 [K13885]
- MED1 (100122399): mediator of RNA polymerase II transcription subunit 1 isoform X2 [K15144]
- MED14 (100113592): mediator of RNA polymerase II transcription subunit 14 [K15156]
- chico (100119908): mucin-5AC isoform X1 [K16172]
- bmm (100118986): patatin-like phospholipase domain-containing protein 2 isoform X1 [K16816; EC 3.1.1.3]
- grn (100121600): GATA-binding factor C isoform X1 [K17894]
- 100121308: transcription factor Sox-9-B isoform X1 [K18435]
- Actbeta (100118270): inhibin beta chain isoform X2 [K22687]
- Smox (100114895): mothers against decapentaplegic homolog 3 isoform X1 [K23605]
